Thiamine diphosphate biosynthesis in Colwellia psychrerythraea

Class: Cofactor biosynthesis. Proteins placed by automatic annotation (unreviewed entries).

Sub-pathway: thiamine phosphate from 4-amino-2-methyl-5-diphosphomethylpyrimidine and 4-methyl-5-(2-phosphoethyl)-thiazole
Step 1 of 1: thiamine phosphate synthase (EC 2.5.1.3). Genes: thiE (ND2E_2928, A0A099KR54)
  4-methyl-5-(2-phosphooxyethyl)-thiazole + 4-amino-2-methyl-5-(diphosphooxymethyl)pyrimidine + H(+) = thiamine phosphate + diphosphate [RHEA:22328]
  2-(2-carboxy-4-methylthiazol-5-yl)ethyl phosphate + 4-amino-2-methyl-5-(diphosphooxymethyl)pyrimidine + 2 H(+) = thiamine phosphate + CO2 + diphosphate [RHEA:47848]
  2-[(2R,5Z)-2-carboxy-4-methylthiazol-5(2H)-ylidene]ethyl phosphate + 4-amino-2-methyl-5-(diphosphooxymethyl)pyrimidine + 2 H(+) = thiamine phosphate + CO2 + diphosphate [RHEA:47844]

Sub-pathway: thiamine diphosphate from thiamine phosphate
Step 1 of 1: thiamine-phosphate kinase (EC 2.7.4.16). Genes: thiL (ND2E_3218, A0A099KNX7)
  thiamine phosphate + ATP = thiamine diphosphate + ADP [RHEA:15913]

Not placed at a step:
Member: tRNA uracil 4-sulfurtransferase (EC 2.8.1.4). Genes: thiI (ND2E_0559, A0A099KAU1)
  [ThiI sulfur-carrier protein]-S-sulfanyl-L-cysteine + a uridine in tRNA + 2 reduced [2Fe-2S]-[ferredoxin] + ATP + H(+) = [ThiI sulfur-carrier protein]-L-cysteine + a 4-thiouridine in tRNA + 2 oxidized [2Fe-2S]-[ferredoxin] + AMP + diphosphate [RHEA:24176]
  [ThiS sulfur-carrier protein]-C-terminal Gly-Gly-AMP + S-sulfanyl-L-cysteinyl-[cysteine desulfurase] + AH2 = [ThiS sulfur-carrier protein]-C-terminal-Gly-aminoethanethioate + L-cysteinyl-[cysteine desulfurase] + A + AMP + 2 H(+) [RHEA:43340]
Member: phosphomethylpyrimidine synthase (EC 4.1.99.17). Genes: thiC (ND2E_2924, A0A099KQD3)
  5-amino-1-(5-phospho-beta-D-ribosyl)imidazole + S-adenosyl-L-methionine = 4-amino-2-methyl-5-(phosphooxymethyl)pyrimidine + CO + 5'-deoxyadenosine + formate + L-methionine + 3 H(+) [RHEA:24840]
Member: thiazole synthase (EC 2.8.1.10). Genes: thiG (ND2E_2927, A0A099KPK5)
  [ThiS sulfur-carrier protein]-C-terminal-Gly-aminoethanethioate + 2-iminoacetate + 1-deoxy-D-xylulose 5-phosphate = [ThiS sulfur-carrier protein]-C-terminal Gly-Gly + 2-[(2R,5Z)-2-carboxy-4-methylthiazol-5(2H)-ylidene]ethyl phosphate + 2 H2O + H(+) [RHEA:26297]
